Fructose and mannose metabolism - Pseudodesulfovibrio cashew
KEGG pathway psel00051
Organism: Pseudodesulfovibrio cashew (Prokaryotes > Bacteria > Thermodesulfobacteriota > Pseudodesulfovibrio)
Projected from a reference pathway through KEGG orthologs, so not all of it need apply to this organism.
Class: Metabolism > Carbohydrate metabolism

GDP-Man biosynthesis, Fru-6P => GDP-Man (module M01000, complete in this genome):
Step 1: D-Fructose 6-phosphate <=> D-Mannose 6-phosphate. D-Mannose 6-phosphate <=> D-Fructose 6-phosphate (R00772, EC 5.3.1.8). Catalysed by mannose-1-phosphate guanylyltransferase / mannose-6-phosphate isomerase: GM415_15885.
Step 2: D-Mannose 6-phosphate <=> D-Mannose 1-phosphate (R01818, EC 5.4.2.8). Catalysed by phosphomannomutase: GM415_03250; phosphomannomutase / phosphoglucomutase: GM415_06380.
Step 3: D-Mannose 1-phosphate => GDP-mannose. GTP + D-Mannose 1-phosphate <=> Diphosphate + GDP-mannose (R00885, EC 2.7.7.13). Catalysed by mannose-1-phosphate guanylyltransferase / mannose-6-phosphate isomerase: GM415_15885.

Further reactions:
  D-Fructose => D-Fructose 6-phosphate. ATP + D-Fructose <=> ADP + D-Fructose 6-phosphate (R00760, EC 2.7.1.4). Catalysed by fructokinase: GM415_06190.
  D-Fructose 6-phosphate => D-Fructose 1,6-bisphosphate. ATP + D-Fructose 6-phosphate <=> ADP + D-Fructose 1,6-bisphosphate (R00756, EC 2.7.1.11). Catalysed by 6-phosphofructokinase 1: GM415_02810, GM415_05085.
  D-Fructose 1,6-bisphosphate => D-Fructose 6-phosphate. D-Fructose 1,6-bisphosphate + H2O <=> D-Fructose 6-phosphate + Orthophosphate (R00762, EC 3.1.3.11). Catalysed by fructose-1,6-bisphosphatase II: glpX (GM415_06630); fructose-1,6-bisphosphatase I: GM415_14990.
  D-Fructose 1,6-bisphosphate <=> D-Glyceraldehyde 3-phosphate. D-Fructose 1,6-bisphosphate <=> Glycerone phosphate + D-Glyceraldehyde 3-phosphate (R01068, EC 4.1.2.13). Catalysed by fructose-bisphosphate aldolase, class II: GM415_01085; fructose-bisphosphate aldolase, class I: GM415_05815; fructose-bisphosphate aldolase / 2-amino-3,7-dideoxy-D-threo-hept-6-ulosonate synthase: GM415_01295, GM415_12265.
  D-Glyceraldehyde 3-phosphate <=> Glycerone phosphate (R01015, EC 5.3.1.1). Catalysed by triosephosphate isomerase (TIM): GM415_14075.
  D-Fructose 1-phosphate <=> Glycerone phosphate + D-Glyceraldehyde (R02568, EC 4.1.2.13). Catalysed by fructose-bisphosphate aldolase, class II: GM415_01085; fructose-bisphosphate aldolase, class I: GM415_05815; fructose-bisphosphate aldolase / 2-amino-3,7-dideoxy-D-threo-hept-6-ulosonate synthase: GM415_01295, GM415_12265.
  D-Fructose 1-phosphate => D-Fructose 1,6-bisphosphate. ATP + D-Fructose 1-phosphate <=> ADP + D-Fructose 1,6-bisphosphate (R13203, EC 2.7.1.56). Catalysed by 1-phosphofructokinase: pfkB (GM415_09935).
  D-Fructose => D-Fructose 1-phosphate. Protein N(pi)-phospho-L-histidine + D-Fructose <=> Protein histidine + D-Fructose 1-phosphate (R03232, EC 2.7.1.202). Catalysed by fructose PTS system EIIBC or EIIC component: GM415_09930.
  D-Mannose => D-Mannose 6-phosphate. Protein N(pi)-phospho-L-histidine + D-Mannose <=> Protein histidine + D-Mannose 6-phosphate (R02630, EC 2.7.1.191). Catalysed by mannose PTS system EIIA component: GM415_13690; mannose PTS system EIIC component: GM415_13700; mannose PTS system EIID component: GM415_07275.
  D-Allose 6-phosphate <=> D-Allulose 6-phosphate (R09030, EC 5.3.1.6). Catalysed by ribose 5-phosphate isomerase B: rpiB (GM415_06640).

Modules complete in this genome:
  GDP-Man biosynthesis, Fru-6P => GDP-Man (M01000)
